Organism: Pontimonas salivibrio. Proteins placed by automatic annotation (unreviewed entries).

Sub-pathway: L-histidine from 5-phospho-alpha-D-ribose 1-diphosphate
Step 1 of 9: ATP phosphoribosyltransferase (EC 2.4.2.17). Genes: hisG (C3B54_111086, A0A2L2BQV9)
  1-(5-phospho-beta-D-ribosyl)-ATP + diphosphate = 5-phospho-alpha-D-ribose 1-diphosphate + ATP [RHEA:18473]
Step 2 of 9: phosphoribosyl-ATP diphosphatase (EC 3.6.1.31). Genes: hisE (C3B54_111087, A0A2L2BR05)
  1-(5-phospho-beta-D-ribosyl)-ATP + H2O = 1-(5-phospho-beta-D-ribosyl)-5'-AMP + diphosphate + H(+) [RHEA:22828]
Step 3 of 9: phosphoribosyl-AMP cyclohydrolase (EC 3.5.4.19); phosphoribosyl-ATP diphosphatase (EC 3.6.1.31). Genes: C3B54_111084 (A0A2L2BQV5)
  1-(5-phospho-beta-D-ribosyl)-5'-AMP + H2O = 1-(5-phospho-beta-D-ribosyl)-5-[(5-phospho-beta-D-ribosylamino)methylideneamino]imidazole-4-carboxamide [RHEA:20049]
  1-(5-phospho-beta-D-ribosyl)-ATP + H2O = 1-(5-phospho-beta-D-ribosyl)-5'-AMP + diphosphate + H(+) [RHEA:22828]
Step 4 of 9: 1-(5-phosphoribosyl)-5-[(5-phosphoribosylamino)methylideneamino]imidazole-4-carboxamide isomerase (EC 5.3.1.16). Genes: hisA (C3B54_111217, A0A2L2BR91)
  1-(5-phospho-beta-D-ribosyl)-5-[(5-phospho-beta-D-ribosylamino)methylideneamino]imidazole-4-carboxamide = 5-[(5-phospho-1-deoxy-D-ribulos-1-ylimino)methylamino]-1-(5-phospho-beta-D-ribosyl)imidazole-4-carboxamide [RHEA:15469]
Step 5 of 9: imidazole glycerol-phosphate synthase (EC 4.3.2.10). Genes: hisF (C3B54_111085, A0A2L2BQV7)
  5-[(5-phospho-1-deoxy-D-ribulos-1-ylimino)methylamino]-1-(5-phospho-beta-D-ribosyl)imidazole-4-carboxamide + L-glutamine = D-erythro-1-(imidazol-4-yl)glycerol 3-phosphate + 5-amino-1-(5-phospho-beta-D-ribosyl)imidazole-4-carboxamide + L-glutamate + H(+) [RHEA:24793]
Step 5 of 9: imidazole glycerol-phosphate synthase (EC 4.3.2.10); glutaminase (EC 3.5.1.2). Genes: hisH (C3B54_111218, A0A2L2BR76)
  5-[(5-phospho-1-deoxy-D-ribulos-1-ylimino)methylamino]-1-(5-phospho-beta-D-ribosyl)imidazole-4-carboxamide + L-glutamine = D-erythro-1-(imidazol-4-yl)glycerol 3-phosphate + 5-amino-1-(5-phospho-beta-D-ribosyl)imidazole-4-carboxamide + L-glutamate + H(+) [RHEA:24793]
  L-glutamine + H2O = L-glutamate + NH4(+) [RHEA:15889]
Step 6 of 9: imidazoleglycerol-phosphate dehydratase (EC 4.2.1.19). Genes: hisB (C3B54_111219, A0A2L2BR82)
  D-erythro-1-(imidazol-4-yl)glycerol 3-phosphate = 3-(imidazol-4-yl)-2-oxopropyl phosphate + H2O [RHEA:11040]
Step 7 of 9: histidinol-phosphate transaminase (EC 2.6.1.9). Genes: hisC (C3B54_111220, A0A2L2BR75)
  L-histidinol phosphate + 2-oxoglutarate = 3-(imidazol-4-yl)-2-oxopropyl phosphate + L-glutamate [RHEA:23744]
Step 9 of 9: histidinol dehydrogenase (EC 1.1.1.23). Genes: C3B54_11992 (A0A2L2BQM4)
  L-histidinol + 2 NAD(+) + H2O = L-histidine + 2 NADH + 3 H(+) [RHEA:20641]

Pathway: L-histidine biosynthesis (amino-acid biosynthesis) in Pontimonas salivibrio.
